GDP-L-fucose biosynthesis via de novo pathway in Bradyrhizobium icense

Class: Nucleotide-sugar biosynthesis. Proteins placed by automatic annotation (unreviewed entries).

Sub-pathway: GDP-L-fucose from GDP-alpha-D-mannose
Step 2 of 2: GDP-L-fucose synthase (EC 1.1.1.271). Genes: fcl (LMTR13_09920, A0A1B1UCE4), fcl (LMTR13_10815, A0A1B1UCU9), fcl (LMTR13_10915, A0A1B1UCZ2), fcl (LMTR13_24045, A0A1B1UJA1)
  GDP-beta-L-fucose + NADP(+) = GDP-4-dehydro-alpha-D-rhamnose + NADPH + H(+) [RHEA:18885]
